UMP biosynthesis via salvage pathway in Cuscuta australis

Class: Pyrimidine metabolism. Proteins placed by automatic annotation (unreviewed entries).

Sub-pathway: UMP from uridine
Step 1 of 1: uridine/cytidine kinase (EC 2.7.1.48). Genes: DM860_008762 (A0A328D6K8), DM860_008791 (A0A328DAX0), DM860_002209 (A0A328DZJ7)
  cytidine + ATP = CMP + ADP + H(+) [RHEA:24674]
  uridine + ATP = UMP + ADP + H(+) [RHEA:16825]

Not placed at a step:
Other members. Genes: DM860_007207 (A0A328E4C1)
